Type IVB secretion/DNA transfer system in Flavobacterium johnsoniae UW101 ATCC 17061

Genome GCF_000016645.1 (Bacteroidota); 1 of 7 orthologous groups present.

- DotG, Type IVB secretion/DNA transfer system protein DotG/IcmE, contains pentapeptide repeats (COG1357): FJOH_RS00990 (WP_012022291.1, 190 aa), FJOH_RS12005 (WP_012024374.1, 268 aa), FJOH_RS12905 (WP_012024552.1, 190 aa), FJOH_RS17620 (WP_012025387.1, 192 aa)
Not found in this genome: DotC (COG6034), DotD (COG6035), DotE (COG6036), DotF (COG6037), DotH (COG6038), DotN (COG6039)
